# Lipid metabolism > fatty acid biosynthesis > fatty acid desaturation

Organism: Sorghum bicolor
Source: MapMan bin assignment (PLAZA 5.0)

Lipid metabolism > fatty acid biosynthesis > fatty acid desaturation > electron supply (8):
LOC8058150, LOC8085924, LOC8065155, LOC8078054, LOC8064159, LOC8068659, LOC8075154, LOC8085384

Lipid metabolism > fatty acid biosynthesis > fatty acid desaturation > delta-9 stearoyl-ACP desaturase (11):
- LOC110434657 (stearoyl-[acyl-carrier-protein] 9-desaturase 1, chloroplastic-like)
- LOC8056075 (stearoyl-[acyl-carrier-protein] 9-desaturase 5, chloroplastic)
- LOC8058975 (acyl-[acyl-carrier-protein] desaturase 4, chloroplastic)
- LOC8059364 (stearoyl-[acyl-carrier-protein] 9-desaturase 2, chloroplastic)
- LOC8061464 (stearoyl-[acyl-carrier-protein] 9-desaturase 1, chloroplastic)
- LOC8061637 (acyl-[acyl-carrier-protein] desaturase 4, chloroplastic)
- LOC8066284 (acyl-[acyl-carrier-protein] desaturase 4, chloroplastic)
- LOC8070798 (stearoyl-[acyl-carrier-protein] 9-desaturase 5, chloroplastic)
- LOC8071155 (acyl-[acyl-carrier-protein] desaturase 7, chloroplastic)
- LOC8083838 (acyl-[acyl-carrier-protein] desaturase 6, chloroplastic)
- Sobic.004G157550

Lipid metabolism > fatty acid biosynthesis > fatty acid desaturation > delta-12/delta-15 fatty acid desaturase (FAD2/3/6-8) (10):
LOC8055482, LOC8084992, LOC8084033, LOC8066368, LOC8072903, LOC8079957, LOC110435045, LOC8079958, LOC8077844, LOC8060698

Lipid metabolism > fatty acid biosynthesis > fatty acid desaturation > trans-delta-3-hexadecenoic acid phosphatidylglycerol desaturase (FAD4) (2):
LOC8071119, Sobic.008G005600

Identifier: 5.1.7
Parent bin: Lipid metabolism > fatty acid biosynthesis
Child terms with annotated genes: Lipid metabolism > fatty acid biosynthesis > fatty acid desaturation > electron supply (8); Lipid metabolism > fatty acid biosynthesis > fatty acid desaturation > delta-9 stearoyl-ACP desaturase (11); Lipid metabolism > fatty acid biosynthesis > fatty acid desaturation > delta-12/delta-15 fatty acid desaturase (FAD2/3/6-8) (10); Lipid metabolism > fatty acid biosynthesis > fatty acid desaturation > trans-delta-3-hexadecenoic acid phosphatidylglycerol desaturase (FAD4) (2)
